Oryzalide A biosynthesis

Organism: Lupinus angustifolius
Source: Plant Reactome R-LAN-9610720; GO: diterpene phytoalexin biosynthetic process (GO:0051502)

Inferred computationally, by protein orthology, from the curated rice pathway; names of forms and residue numbers follow that pathway's proteins.

Part of: Secondary metabolism

Steps:

1. ent-isokaurene biosynthesis
Inputs: ent-copalyl diphosphate
Outputs: diphosphate + ent-isokaurene
Takes place in: plastid stroma
Enzyme or catalyst: Homologues of ent-isokaurene synthase, ent-isokaurene synthase activity
Where:
  ent-copalyl diphosphate = 5beta,9alpha,10alpha-labda-8(20),13-dien-15-yl diphosphate
  Homologues of ent-isokaurene synthase = any of LOC109356576, TanjilG_28811

Genes (2): LOC109356576, TanjilG_28811